MapMan bin: RNA biosynthesis > RNA polymerase II-dependent transcription > RNA polymerase-II assembly and nuclear import
Species: Solanum tuberosum
Database: MapMan bin assignment (Mercator4 v7, UniTato)
Identifier: 14.3.1
Parent bin: RNA biosynthesis > RNA polymerase II-dependent transcription
Child terms with annotated genes: RNA biosynthesis > RNA polymerase II-dependent transcription > RNA polymerase-II assembly and nuclear import > assembly factor *(RPAP3) (1); RNA biosynthesis > RNA polymerase II-dependent transcription > RNA polymerase-II assembly and nuclear import > nuclear import factor *(RIMA) (1); RNA biosynthesis > RNA polymerase II-dependent transcription > RNA polymerase-II assembly and nuclear import > nuclear import factor *(GPN1/QQT2) (1); RNA biosynthesis > RNA polymerase II-dependent transcription > RNA polymerase-II assembly and nuclear import > nuclear import factor *(GPN2/QQT1) (1); RNA biosynthesis > RNA polymerase II-dependent transcription > RNA polymerase-II assembly and nuclear import > nuclear import factor *(GPN3) (1)

RNA biosynthesis > RNA polymerase II-dependent transcription > RNA polymerase-II assembly and nuclear import > assembly factor *(RPAP3) (1):
- Soltu.DM.10G012000

RNA biosynthesis > RNA polymerase II-dependent transcription > RNA polymerase-II assembly and nuclear import > nuclear import factor *(RIMA) (1):
- Soltu.DM.01G040750

RNA biosynthesis > RNA polymerase II-dependent transcription > RNA polymerase-II assembly and nuclear import > nuclear import factor *(GPN1/QQT2) (1):
Soltu.DM.08G028080

RNA biosynthesis > RNA polymerase II-dependent transcription > RNA polymerase-II assembly and nuclear import > nuclear import factor *(GPN2/QQT1) (1):
Soltu.DM.04G032560

RNA biosynthesis > RNA polymerase II-dependent transcription > RNA polymerase-II assembly and nuclear import > nuclear import factor *(GPN3) (1):
- Soltu.DM.09G014670
